Viral life cycle - HIV-1 - Streptomyces paludis
KEGG pathway spad03250
Organism: Streptomyces paludis (Prokaryotes > Bacteria > Actinomycetota > Streptomyces)
Derived from the reference map by orthology, which does not show that the pathway is active here.
Only part of this genome's gene assignments is listed here.
Class: Genetic Information Processing > Information processing in viruses

## Genes
* DVK44_15850: peptidylprolyl isomerase [K03767; EC 5.2.1.8]
